AGORA2 Pseudomonas mendocina NEB698: Pyruvate metabolism
Organism: Pseudomonas mendocina NEB698
17 reactions and 35 genes.
Reactions are grouped by the subsystem they have in other AGORA2 strains.

1. aldehyde dehydrogenase (aminoacetaldehyde, nad[c]) (AACGLYDH), EC 1.2.1.3
   Aminoacetaldehyde + H2O + NAD+ ⇌ Glycine + 2 H+ + NADH  (cytoplasm)
   Genes: C7A17_RS12070 or C7A17_RS03580 or C7A17_RS03570 or C7A17_RS04775 or C7A17_RS24930 or C7A17_RS26385 or C7A17_RS13140 or C7A17_RS08895

2. Acetyl-CoA:carbon-dioxide ligase (ADP-forming) (ACCOACL), EC 6.4.1.2
   Acetyl-CoA + Carboxybiotin-carboxyl-carrier protein → Holocarboxylase (biotin covalent bound to Lys residue of apoC) + Malonyl-CoA  (cytoplasm)
   Genes: C7A17_RS21765 and C7A17_RS19485

3. acetate kinase (ACKr), EC 2.7.2.1
   Acetate + ATP ⇌ Acetyl phosphate + ADP  (cytoplasm)
   Genes: C7A17_RS16170

4. phosphotransacetylase (PTAr), EC 2.3.1.8
   Acetyl-CoA + phosphate ⇌ Acetyl phosphate + CoA  (cytoplasm)
   Genes: C7A17_RS16165

5. 2-Oxogluterate synthase (AKGS), EC 1.2.4.2, 1.8.1.4, 2.3.1.61
   CO2 + NADH + Succinyl-CoA → 2-Oxoglutarate + CoA + NAD+  (cytoplasm)
   Genes: C7A17_RS23935 or C7A17_RS17175 or C7A17_RS23925 or C7A17_RS23930

6. alcohol dehydrogenase (glycerol) (ALCD19), EC 1.1.1.1
   D-Glyceraldehyde + H+ + NADH ⇌ Glycerol + NAD+  (cytoplasm)
   Genes: C7A17_RS08075 or C7A17_RS26350 or C7A17_RS09000 or C7A17_RS09105 or C7A17_RS05670 or C7A17_RS09685 or C7A17_RS17580 or C7A17_RS04160

7. Lactaldehyde Dehydrogenase (LCADi), EC 1.2.1.22
   H2O + (S)-lactaldehyde + NAD+ → 2 H+ + L-lactate + NADH  (cytoplasm)
   Genes: C7A17_RS22045

8. L-Lactate dehydrogenase, irreversible (L_LACD)
   2 Ferricytochrome c + L-lactate → 2 Ferrocytochrome C + 2 H+ + Pyruvate  (cytoplasm)
   Genes: C7A17_RS16205 or C7A17_RS09040 or C7A17_RS05520

9. D-Lactate Dehydrogenase (LDH_D), EC 1.1.1.28
   D-lactate + NAD+ ⇌ H+ + NADH + Pyruvate  (cytoplasm)
   Genes: C7A17_RS16200 or C7A17_RS00595

10. L-Lactate dehydrogenase (ubiquinone) (L_LACD2), EC 1.1.2.3
   L-lactate + Ubiquinone-8 → Pyruvate + Ubiquinol-8  (cytoplasm)
   Genes: C7A17_RS16205 or C7A17_RS05520 or C7A17_RS09040

11. L-Lactate dehydrogenase (menaquinone) (L_LACD3), EC 1.1.2.3
   L-lactate + Menaquinone 8 → Menaquinol 8 + Pyruvate  (cytoplasm)
   Genes: C7A17_RS16205 or C7A17_RS09040 or C7A17_RS05520

12. Malic Enzyme (NADP) (ME2), EC 1.1.1.40
   L-malate + NADP+ → CO2 + NADPH + Pyruvate  (cytoplasm)
   Genes: C7A17_RS07400

13. phosphoenolpyruvate carboxylase, reversible (PPCr), EC 4.1.1.31
   H+ + Oxaloacetate + phosphate ⇌ CO2 + H2O + Phosphoenolpyruvate  (cytoplasm)
   Genes: C7A17_RS04075

14. D-Lactate dehydrogenase irreversible (D_LACD), EC 1.1.2.4, 1.1.2.5
   2 Ferricytochrome c + D-lactate → 2 Ferrocytochrome C + 2 H+ + Pyruvate  (cytoplasm)
   Genes: C7A17_RS00595 or C7A17_RS16200

15. Hydroxyacylglutathione Hydrolase (GLYOX), EC 3.1.2.6
   H2O + (R)-S-lactoylglutathionate(1-) → Reduced glutathione + H+ + D-lactate  (cytoplasm)
   Genes: C7A17_RS24135

16. Lactoylglutathione Lyase (LGTHL), EC 4.4.1.5
   Reduced glutathione + methylglyoxal → (R)-S-lactoylglutathionate(1-)  (cytoplasm)
   Genes: C7A17_RS12785 or C7A17_RS03180

17. D-lactate dehydrogenase (LDH_D2), EC 1.1.2.4
   D-lactate + Ubiquinone-8 → Pyruvate + Ubiquinol-8  (cytoplasm)
   Genes: C7A17_RS16200 or C7A17_RS00595

Genes: C7A17_RS12070, C7A17_RS03580, C7A17_RS03570, C7A17_RS04775, C7A17_RS24930, C7A17_RS26385, C7A17_RS13140, C7A17_RS08895, C7A17_RS21765, C7A17_RS19485, C7A17_RS16170, C7A17_RS23935, C7A17_RS17175, C7A17_RS23925, C7A17_RS23930, C7A17_RS08075, C7A17_RS26350, C7A17_RS09000, C7A17_RS09105, C7A17_RS05670, C7A17_RS09685, C7A17_RS17580, C7A17_RS04160, C7A17_RS00595, C7A17_RS16200, C7A17_RS24135, C7A17_RS22045, C7A17_RS12785, C7A17_RS03180, C7A17_RS16205, C7A17_RS09040, C7A17_RS05520, C7A17_RS07400, C7A17_RS04075, C7A17_RS16165